A KEGG organism pathway
Organism: Eubacterium ventriosum (Prokaryotes > Bacteria > Clostridia > Eubacterium)
Genes are placed on KEGG's reference pathway by orthology. The organism may not use every step.

[Reaction sequence 1 (genes listed for only part of it)]
1) D-Glyceraldehyde 3-phosphate + Pyruvate <=> 1-Deoxy-D-xylulose 5-phosphate. Pyruvate + D-Glyceraldehyde 3-phosphate <=> 1-Deoxy-D-xylulose 5-phosphate + CO2 (R05636, EC 2.2.1.7). Catalysed by 1-deoxy-D-xylulose-5-phosphate synthase: dxs (NQ558_07980).
2) 1-Deoxy-D-xylulose 5-phosphate => 2-C-Methyl-D-erythritol 4-phosphate. 2-C-Methyl-D-erythritol 4-phosphate + NADP+ <=> 1-Deoxy-D-xylulose 5-phosphate + NADPH + H+ (R05688, EC 1.1.1.267). Catalysed by 1-deoxy-D-xylulose-5-phosphate reductoisomerase: NQ558_07295.
3) 2-C-Methyl-D-erythritol 4-phosphate => 4-(Cytidine 5'-diphospho)-2-C-methyl-D-erythritol. 2-C-Methyl-D-erythritol 4-phosphate + CTP <=> 4-(Cytidine 5'-diphospho)-2-C-methyl-D-erythritol + Diphosphate (R05633, EC 2.7.7.60). Catalysed by 2-C-methyl-D-erythritol 4-phosphate cytidylyltransferase: ispD (NQ558_12485).
4) 4-(Cytidine 5'-diphospho)-2-C-methyl-D-erythritol => 2-Phospho-4-(cytidine 5'-diphospho)-2-C-methyl-D-erythritol. 4-(Cytidine 5'-diphospho)-2-C-methyl-D-erythritol + ATP <=> 2-Phospho-4-(cytidine 5'-diphospho)-2-C-methyl-D-erythritol + ADP (R05634, EC 2.7.1.148). Catalysed by 4-diphosphocytidyl-2-C-methyl-D-erythritol kinase: ispE (NQ558_05585).
5) 2-Phospho-4-(cytidine 5'-diphospho)-2-C-methyl-D-erythritol => 2-C-Methyl-D-erythritol 2,4-cyclodiphosphate. 2-Phospho-4-(cytidine 5'-diphospho)-2-C-methyl-D-erythritol <=> 2-C-Methyl-D-erythritol 2,4-cyclodiphosphate + CMP (R05637, EC 4.6.1.12). Catalysed by 2-C-methyl-D-erythritol 2,4-cyclodiphosphate synthase: ispF (NQ558_10165).
6) 2-C-Methyl-D-erythritol 2,4-cyclodiphosphate => 1-Hydroxy-2-methyl-2-butenyl 4-diphosphate. 2-C-Methyl-D-erythritol 2,4-cyclodiphosphate + 2 Reduced ferredoxin <=> 1-Hydroxy-2-methyl-2-butenyl 4-diphosphate + H2O + 2 Oxidized ferredoxin (R08689, EC 1.17.7.1). Catalysed by (E)-4-hydroxy-3-methylbut-2-enyl-diphosphate synthase: ispG (NQ558_07305). Alternatively: 1-Hydroxy-2-methyl-2-butenyl 4-diphosphate + H2O + Oxidized flavodoxin <=> 2-C-Methyl-D-erythritol 2,4-cyclodiphosphate + Reduced flavodoxin (R10859, EC 1.17.7.3). Catalysed by (E)-4-hydroxy-3-methylbut-2-enyl-diphosphate synthase: ispG.
7) 1-Hydroxy-2-methyl-2-butenyl 4-diphosphate => Isopentenyl diphosphate. 1-Hydroxy-2-methyl-2-butenyl 4-diphosphate + 2 Reduced ferredoxin + 2 H+ <=> Isopentenyl diphosphate + 2 Oxidized ferredoxin + H2O (R05884, EC 1.17.7.4). Catalysed by 4-hydroxy-3-methylbut-2-en-1-yl diphosphate reductase: ispH (NQ558_08245).
8) Isopentenyl diphosphate <=> Dimethylallyl diphosphate. Reaction R01123. No gene is listed for this step.

[Reaction sequence 2]
1) Dimethylallyl diphosphate + Isopentenyl diphosphate => Geranyl diphosphate. Dimethylallyl diphosphate + Isopentenyl diphosphate <=> Diphosphate + Geranyl diphosphate (R01658, EC 2.5.1.1). Catalysed by geranylgeranyl diphosphate synthase, type II: NQ558_07975.
2) Geranyl diphosphate + Isopentenyl diphosphate => trans,trans-Farnesyl diphosphate. Geranyl diphosphate + Isopentenyl diphosphate <=> Diphosphate + trans,trans-Farnesyl diphosphate (R02003, EC 2.5.1.10). Catalysed by geranylgeranyl diphosphate synthase, type II: NQ558_07975.
3) trans,trans-Farnesyl diphosphate + Isopentenyl diphosphate => Geranylgeranyl diphosphate. trans,trans-Farnesyl diphosphate + Isopentenyl diphosphate <=> Diphosphate + Geranylgeranyl diphosphate (R02061, EC 2.5.1.29). Catalysed by geranylgeranyl diphosphate synthase, type II: NQ558_07975.

[Further reactions]
Acetyl-CoA <=> Acetoacetyl-CoA. 2 Acetyl-CoA <=> CoA + Acetoacetyl-CoA (R00238, EC 2.3.1.9). Catalysed by acetyl-CoA C-acetyltransferase: NQ558_06885.
1-Hydroxy-2-methyl-2-butenyl 4-diphosphate => Dimethylallyl diphosphate. Dimethylallyl diphosphate + 2 Oxidized ferredoxin + H2O <=> 1-Hydroxy-2-methyl-2-butenyl 4-diphosphate + 2 Reduced ferredoxin + 2 H+ (R08210, EC 1.17.7.4). Catalysed by 4-hydroxy-3-methylbut-2-en-1-yl diphosphate reductase: ispH.
trans,trans-Farnesyl diphosphate => di-trans,poly-cis-Undecaprenyl diphosphate. trans,trans-Farnesyl diphosphate + 8 Isopentenyl diphosphate <=> di-trans,poly-cis-Undecaprenyl diphosphate + 8 Diphosphate (R06447, EC 2.5.1.31). Catalysed by undecaprenyl diphosphate synthase: NQ558_07285.

This pathway is Terpenoid backbone biosynthesis - Eubacterium ventriosum.
KEGG pathway evn00900
Class: Metabolism > Metabolism of terpenoids and polyketides
